Pathway: Glycerophospholipid metabolism - Phasianus colchicus (Ring-necked pheasant)
KEGG pathway pcoc00564
Organism: Phasianus colchicus (Ring-necked pheasant) (Eukaryotes > Animals > Birds > Galliformes)
The steps and any description are KEGG's general ones. This genome's genes are matched to them by orthology.
Class: Metabolism > Lipid metabolism

Phosphatidylcholine (PC) biosynthesis, choline => PC (module M00090, complete in this genome):
1) Choline => Choline phosphate. ATP + Choline <=> ADP + Choline phosphate (R01021, EC 2.7.1.32). Catalysed by choline/ethanolamine kinase: CHKA (116238985).
2) Choline phosphate => CDP-choline. CTP + Choline phosphate <=> Diphosphate + CDP-choline (R01890, EC 2.7.7.15). Catalysed by choline-phosphate cytidylyltransferase: PCYT1B (116232737), PCYT1A (116235352).
3) CDP-choline => Phosphatidylcholine. CDP-choline + 1,2-Diacyl-sn-glycerol <=> CMP + Phosphatidylcholine (R01321, EC 2.7.8.2). Catalysed by diacylglycerol cholinephosphotransferase: CHPT1 (116226790); choline/ethanolamine phosphotransferase: CEPT1 (116238707).

Phosphatidylcholine (PC) biosynthesis, PE => PC (module M00091, complete in this genome):
1) Phosphatidylethanolamine => Phosphatidyl-N-methylethanolamine. S-Adenosyl-L-methionine + Phosphatidylethanolamine <=> S-Adenosyl-L-homocysteine + Phosphatidyl-N-methylethanolamine (R02056, EC 2.1.1.17). Catalysed by phosphatidylethanolamine/phosphatidyl-N-methylethanolamine N-methyltransferase: PEMT (116237576).
2) Phosphatidyl-N-methylethanolamine => Phosphatidyl-N-dimethylethanolamine. S-Adenosyl-L-methionine + Phosphatidyl-N-methylethanolamine <=> S-Adenosyl-L-homocysteine + Phosphatidyl-N-dimethylethanolamine (R03424, EC 2.1.1.71). Catalysed by phosphatidylethanolamine/phosphatidyl-N-methylethanolamine N-methyltransferase: PEMT.
3) Phosphatidyl-N-dimethylethanolamine => Phosphatidylcholine. S-Adenosyl-L-methionine + Phosphatidyl-N-dimethylethanolamine <=> S-Adenosyl-L-homocysteine + Phosphatidylcholine (R01320, EC 2.1.1.71). Catalysed by phosphatidylethanolamine/phosphatidyl-N-methylethanolamine N-methyltransferase: PEMT.

Phosphatidylethanolamine (PE) biosynthesis, ethanolamine => PE (module M00092, complete in this genome):
1) Ethanolamine => Ethanolamine phosphate. ATP + Ethanolamine <=> ADP + Ethanolamine phosphate (R01468, EC 2.7.1.82). Catalysed by ethanolamine kinase: ETNK1 (116231403), ETNK2 (116237092); choline/ethanolamine kinase: CHKA.
2) Ethanolamine phosphate => CDP-ethanolamine. CTP + Ethanolamine phosphate <=> Diphosphate + CDP-ethanolamine (R02038, EC 2.7.7.14). Catalysed by ethanolamine-phosphate cytidylyltransferase: PCYT2 (116232565).
3) CDP-ethanolamine => Phosphatidylethanolamine. CDP-ethanolamine + 1,2-Diacyl-sn-glycerol <=> CMP + Phosphatidylethanolamine (R02057, EC 2.7.8.1). Catalysed by ethanolaminephosphotransferase: SELENOI (116235645), 116242194; choline/ethanolamine phosphotransferase: CEPT1.

Phosphatidylethanolamine (PE) biosynthesis, PA => PS => PE (module M00093, partly present):
1) Phosphatidate => CDP-diacylglycerol. CTP + Phosphatidate <=> Diphosphate + CDP-diacylglycerol (R01799, EC 2.7.7.41). Catalysed by phosphatidate cytidylyltransferase: CDS1 (116231122), CDS2 (116238385).
2) CDP-diacylglycerol => Phosphatidylserine. Reaction R01800. No gene is listed for this step.
3) Phosphatidylserine => Phosphatidylethanolamine. Phosphatidylserine <=> Phosphatidylethanolamine + CO2 (R02055, EC 4.1.1.65). Catalysed by phosphatidylserine decarboxylase: PISD (116228448).

Further reactions:
* Choline => Acetylcholine. Acetyl-CoA + Choline <=> CoA + Acetylcholine (R01023, EC 2.3.1.6). Catalysed by choline O-acetyltransferase: CHAT (116234793).
* Acetylcholine => Choline. Acetylcholine + H2O <=> Choline + Acetate (R01026, EC 3.1.1.7). Catalysed by acetylcholinesterase: 116241267.
* Choline phosphate => Choline. Choline phosphate + H2O <=> Choline + Orthophosphate (R06871, EC 3.1.3.75). Catalysed by phosphoethanolamine/phosphocholine phosphatase: PHOSPHO1 (116233737).
* Phosphatidylcholine => Phosphatidate. Phosphatidylcholine + H2O <=> Phosphatidate + Choline (R01310, EC 3.1.4.4). Catalysed by phospholipase D1/2: PLD1 (116243417); phospholipase D3/4: PLD4 (116228794).
* Phosphatidate => 1,2-Diacyl-sn-glycerol. Phosphatidate + H2O <=> 1,2-Diacyl-sn-glycerol + Orthophosphate (R02239, EC 3.1.3.4). Catalysed by phospholipid phosphatase: PLPP3 (116235210), PLPP2 (116236157), PLPP1 (116239412); phosphatidate phosphatase LPIN: LPIN2 (116226178), LPIN1 (116240397); diacylglycerol diphosphate phosphatase / phosphatidate phosphatase: PLPP4 (116231567), PLPP5 (116234534).
* 1,2-Diacyl-sn-glycerol => Phosphatidate. ATP + 1,2-Diacyl-sn-glycerol <=> ADP + Phosphatidate (R02240, EC 2.7.1.107). Catalysed by diacylglycerol kinase (ATP): DGKI (116226825), DGKB (116226988), DGKZ (116229172), DGKK (116229545), DGKG (116230972), DGKE (116232422), DGKD (116236370), DGKA (116239265), DGKQ (116239445), DGKH (116244093).
* Phosphatidylcholine => 1-Acyl-sn-glycero-3-phosphocholine. Phosphatidylcholine + H2O <=> 1-Acyl-sn-glycero-3-phosphocholine + Fatty acid (R01315, EC 3.1.1.4). Catalysed by secretory phospholipase A2: PROCA1 (116227860), PLA2G3 (116228284), 116228315, 116228419, PLA2G12A (116231270), PLA2G12B (116235056), PLA2G10 (116237595), 116242352, 116242489, 116242736, 116242737; cytosolic phospholipase A2: 116228998, 116229000, 116229001, 116229002, 116229029, 116229030, PLA2G4F (116229031), 116229214, 116229215, PLA2G4A (116238666); calcium-independent phospholipase A2: PLA2G6 (116233337).
* 1-Acyl-sn-glycero-3-phosphocholine => Phosphatidylcholine. Acyl-CoA + 1-Acyl-sn-glycero-3-phosphocholine <=> CoA + Phosphatidylcholine (R01318, EC 2.3.1.23). Catalysed by lysophosphatidylcholine acyltransferase / lyso-PAF acetyltransferase: LPCAT1 (116226296), LPCAT2 (116243916); lysophospholipid acyltransferase 5: LPCAT3 (116240007).
* Phosphatidylcholine => 1-Acyl-sn-glycero-3-phosphocholine. Phosphatidylcholine + Sterol <=> 1-Acyl-sn-glycero-3-phosphocholine + Steryl ester (R02114, EC 2.3.1.43). Catalysed by lecithin-cholesterol acyltransferase: LCAT (116243797).
* 1-Acyl-sn-glycero-3-phosphocholine => sn-Glycero-3-phosphocholine. 1-Acyl-sn-glycero-3-phosphocholine + H2O <=> sn-Glycero-3-phosphocholine + Fatty acid (R02746, EC 3.1.1.5). Catalysed by lysophospholipase I: LYPLA1 (116242140); lysophospholipase III: PLA2G15 (116243631); lysophospholipid hydrolase: PNPLA7 (116234147), PNPLA6 (116238964).
* sn-Glycero-3-phosphocholine => sn-Glycerol 3-phosphate + Choline. sn-Glycero-3-phosphocholine + H2O <=> Choline + sn-Glycerol 3-phosphate (R01030, EC 3.1.4.2). Catalysed by glycerophosphocholine phosphodiesterase GPCPD1: GPCPD1 (116231205).
* sn-Glycerol 3-phosphate <=> Glycerone phosphate. sn-Glycerol 3-phosphate + NAD+ <=> Glycerone phosphate + NADH + H+ (R00842, EC 1.1.1.8). Catalysed by glycerol-3-phosphate dehydrogenase (NAD+): GPD1L (116227129), 116227397, GPD1 (116239664).
* Glycerone phosphate => Acylglycerone phosphate. Acyl-CoA + Glycerone phosphate <=> CoA + Acylglycerone phosphate (R01013, EC 2.3.1.42). Catalysed by glyceronephosphate O-acyltransferase: GNPAT (116242629).
* 1-Acyl-sn-glycerol 3-phosphate => Phosphatidate. Phosphatidate + CoA <=> 1-Acyl-sn-glycerol 3-phosphate + Acyl-CoA (R02241, EC 2.3.1.51). Catalysed by lysophosphatidate acyltransferase: 116228225, 116233835, AGPAT2 (116234323); lysocardiolipin and lysophospholipid acyltransferase: LCLAT1 (116232339); lysophospholipid acyltransferase 1/2: MBOAT1 (116239898), MBOAT2 (116240803); lysophosphatidic acid acyltransferase / lysophosphatidylinositol acyltransferase: AGPAT3 (116229874), AGPAT4 (116242081); lysophosphatidiate acyltransferase: AGPAT5 (116240776).
* sn-Glycerol 3-phosphate <=> Glycerone phosphate. sn-Glycerol 3-phosphate + FAD <=> Glycerone phosphate + FADH2 (R00848, EC 1.1.5.3). Catalysed by glycerol-3-phosphate dehydrogenase: GPD2 (116227472).
* sn-Glycerol 3-phosphate => 1-Acyl-sn-glycerol 3-phosphate. sn-Glycerol 3-phosphate + Acyl-CoA <=> 1-Acyl-sn-glycerol 3-phosphate + CoA (R00851, EC 2.3.1.15). Catalysed by glycerol-3-phosphate O-acyltransferase 1/2: GPAT2 (116231341), GPAM (116231621); glycerol-3-phosphate O-acyltransferase 3/4: 116231120, 116231121, GPAT4 (116234513).
* CDP-glycerol => sn-Glycerol 3-phosphate. CDP-glycerol + H2O <=> CMP + sn-Glycerol 3-phosphate (R00855, EC 3.6.1.16). Catalysed by manganese-dependent ADP-ribose/CDP-alcohol diphosphatase: ADPRM (116235560).
* Phosphatidylcholine => Phosphatidylserine. Phosphatidylcholine + L-Serine <=> Phosphatidylserine + Choline (R07377). Catalysed by phosphatidylserine synthase 1: PTDSS1 (116227628).
* Phosphatidylserine => 2-Acyl-sn-glycero-3-phosphoserine. Phosphatidylserine + H2O <=> 2-Acyl-sn-glycero-3-phosphoserine + Fatty acid (R04034, EC 3.1.1.111). Catalysed by phosphatidylserine sn-1 acylhydrolase: PLA1A (116242311).
* 2-Acyl-sn-glycero-3-phosphocholine => sn-Glycero-3-phosphocholine. 2-Acyl-sn-glycero-3-phosphocholine + H2O <=> sn-Glycero-3-phosphocholine + Fatty acid (R02747, EC 3.1.1.5). Catalysed by lysophospholipase II: LYPLA2 (116229931); lysophospholipid hydrolase: PNPLA7, PNPLA6.
* Phosphatidylethanolamine => Phosphatidate. Phosphatidylethanolamine + H2O <=> Ethanolamine + Phosphatidate (R02051, EC 3.1.4.4). Catalysed by phospholipase D1/2: PLD1; phospholipase D3/4: PLD4.
* Phosphatidylethanolamine => Ethanolamine phosphate + 1,2-Diacyl-sn-glycerol. Phosphatidylethanolamine + H2O <=> 1,2-Diacyl-sn-glycerol + Ethanolamine phosphate (R02052, EC 3.1.4.62). Catalysed by sphingomyelin synthase / ceramide phosphoethanolamine synthase / phosphatidylethanolamine phospholipase C: SGMS1 (116234762), SGMS2 (116237975); ceramide phosphoethanolamine synthase / phosphatidylethanolamine phospholipase C: SAMD8 (116235075).
* Ethanolamine phosphate => Acetaldehyde. Ethanolamine phosphate + H2O <=> Acetaldehyde + Ammonia + Orthophosphate (R00748, EC 4.2.3.2). Catalysed by ethanolamine-phosphate phospho-lyase: ETNPPL (116238005).
* Ethanolamine phosphate => Ethanolamine. Ethanolamine phosphate + H2O <=> Ethanolamine + Orthophosphate (R06870, EC 3.1.3.75). Catalysed by phosphoethanolamine/phosphocholine phosphatase: PHOSPHO1.
* Phosphatidylethanolamine => 1-Acyl-sn-glycero-3-phosphoethanolamine. Phosphatidylethanolamine + H2O <=> 1-Acyl-sn-glycero-3-phosphoethanolamine + Fatty acid (R02053, EC 3.1.1.4). Catalysed by secretory phospholipase A2: PROCA1, PLA2G3, 116228315, 116228419, PLA2G12A, PLA2G12B, PLA2G10, 116242352, 116242489, 116242736, 116242737; cytosolic phospholipase A2: 116228998, 116229000, 116229001, 116229002, 116229029, 116229030, PLA2G4F, 116229214, 116229215, PLA2G4A; calcium-independent phospholipase A2: PLA2G6.
* 1-Acyl-sn-glycero-3-phosphoethanolamine => sn-Glycero-3-phosphoethanolamine. 1-Acyl-sn-glycero-3-phosphoethanolamine + H2O <=> Fatty acid + sn-Glycero-3-phosphoethanolamine (R03416, EC 3.1.1.5). Catalysed by lysophospholipase I: LYPLA1; lysophospholipid hydrolase: PNPLA7, PNPLA6.
* sn-Glycero-3-phosphoethanolamine => Ethanolamine + sn-Glycerol 3-phosphate. sn-Glycero-3-phosphoethanolamine + H2O <=> Ethanolamine + sn-Glycerol 3-phosphate (R01470, EC 3.1.4.2). Catalysed by glycerophosphocholine phosphodiesterase GPCPD1: GPCPD1.
* 1-Acyl-sn-glycero-3-phosphoethanolamine => Phosphatidylethanolamine. Phosphatidylethanolamine + CoA <=> 1-Acyl-sn-glycero-3-phosphoethanolamine + Acyl-CoA (R04480, EC 2.3.1.23). Catalysed by lysophospholipid acyltransferase 5: LPCAT3; lysophospholipid acyltransferase 1/2: MBOAT1, MBOAT2.
* 2-Acyl-sn-glycero-3-phosphoethanolamine => sn-Glycero-3-phosphoethanolamine. 2-Acyl-sn-glycero-3-phosphoethanolamine + H2O <=> Fatty acid + sn-Glycero-3-phosphoethanolamine (R03417, EC 3.1.1.5). Catalysed by lysophospholipase II: LYPLA2; lysophospholipid hydrolase: PNPLA7, PNPLA6.
* Phosphatidylethanolamine => Phosphatidylserine. Phosphatidylethanolamine + L-Serine <=> Phosphatidylserine + Ethanolamine (R07376, EC 2.7.8.29). Catalysed by phosphatidylserine synthase 2: PTDSS2 (116237923).
* CDP-diacylglycerol => Phosphatidylglycerophosphate. CDP-diacylglycerol + sn-Glycerol 3-phosphate <=> CMP + Phosphatidylglycerophosphate (R01801, EC 2.7.8.5). Catalysed by CDP-diacylglycerol---glycerol-3-phosphate 3-phosphatidyltransferase: PGS1 (116232542).
* CDP-diacylglycerol + Phosphatidylglycerol => Cardiolipin. Phosphatidylglycerol + CDP-diacylglycerol <=> Cardiolipin + CMP (R02030, EC 2.7.8.41). Catalysed by cardiolipin synthase (CMP-forming): CRLS1 (116231155).
* Monolysocardiolipin => Cardiolipin. Acyl-CoA + Monolysocardiolipin <=> CoA + Cardiolipin (R09037, EC 2.3.1.-). Catalysed by monolysocardiolipin acyltransferase: TAFAZZIN (116240909); lysocardiolipin and lysophospholipid acyltransferase: LCLAT1.
* 1-Acylglycerophosphoinositol => 1-Phosphatidyl-D-myo-inositol. Acyl-CoA + 1-Acylglycerophosphoinositol <=> CoA + 1-Phosphatidyl-D-myo-inositol (R09034, EC 2.3.1.-). Catalysed by lysocardiolipin and lysophospholipid acyltransferase: LCLAT1; lysophosphatidic acid acyltransferase / lysophosphatidylinositol acyltransferase: AGPAT3, AGPAT4.
* 1-Acyl-sn-glycero-3-phosphoserine => Phosphatidylserine. Acyl-CoA + 1-Acyl-sn-glycero-3-phosphoserine <=> CoA + Phosphatidylserine (R09035, EC 2.3.1.-). Catalysed by lysophospholipid acyltransferase 5: LPCAT3; lysophospholipid acyltransferase 1/2: MBOAT1, MBOAT2.
* 1-Acyl-sn-glycero-3-phosphoglycerol => Phosphatidylglycerol. Acyl-CoA + 1-Acyl-sn-glycero-3-phosphoglycerol <=> CoA + Phosphatidylglycerol (R09036, EC 2.3.1.-). Catalysed by lysophosphatidylcholine acyltransferase / lyso-PAF acetyltransferase: LPCAT1, LPCAT2; lysocardiolipin and lysophospholipid acyltransferase: LCLAT1; lysophosphatidylglycerol acyltransferase 1: LPGAT1 (116230326).

Modules complete in this genome:
* Phosphatidylcholine (PC) biosynthesis, choline => PC (M00090)
* Phosphatidylcholine (PC) biosynthesis, PE => PC (M00091)
* Phosphatidylethanolamine (PE) biosynthesis, ethanolamine => PE (M00092)
